One subsystem of 9627 (GEMsforTrophicLevels), a genome-scale metabolic model of Vulpes vulpes: 21 reactions and 23 genes.

1. HMR_5130, EC 6.1.1.1
   ATP + tRNA(tyr) + tyrosine → AMP + L-tyrosyl-tRNA(tyr) + PPi  (cytosol)
   Genes: YARS1

2. HMR_5131, EC 6.1.1.7
   alanine + ATP + tRNA(ala) → AMP + L-alanyl-tRNA(ala) + PPi  (cytosol)
   Genes: AARS1

3. HMR_5132, EC 6.1.1.19
   arginine + ATP + tRNA(arg) → AMP + L-arginyl-tRNA(arg) + PPi  (cytosol)
   Genes: RARS1

4. HMR_5133, EC 6.1.1.22
   asparagine + ATP + tRNA(asn) → AMP + L-asparaginyl-tRNA(asn) + PPi  (cytosol)
   Genes: LOC112907838 or NARS1

5. HMR_5134, EC 6.1.1.12
   aspartate + ATP + tRNA(asp) → AMP + L-aspartyl-tRNA(asp) + PPi  (cytosol)
   Genes: DARS1

6. HMR_5135, EC 6.1.1.16
   ATP + cysteine + tRNA(cys) → AMP + L-cysteinyl-tRNA(cys) + PPi  (cytosol)
   Genes: CARS1

7. HMR_5136, EC 6.1.1.18
   ATP + glutamine + tRNA(gln) → AMP + L-glutaminyl-tRNA(gln) + PPi  (cytosol)
   Genes: QARS1

8. HMR_5137, EC 6.1.1.17
   ATP + glutamate + tRNA(glu) → AMP + L-glutamyl-tRNA(glu) + PPi  (cytosol)
   Genes: EPRS1

9. HMR_5138, EC 6.1.1.14
   ATP + glycine + tRNA(gly) → AMP + glycyl-tRNA(gly) + PPi  (cytosol)
   Genes: GARS1

10. HMR_5139, EC 6.1.1.21
   ATP + histidine + tRNA(his) → AMP + L-histidyl-tRNA(his) + PPi  (cytosol)
   Genes: ENSVVUG00000009581 or HARS1

11. HMR_5140, EC 6.1.1.5
   ATP + isoleucine + tRNA(ile) → AMP + L-isoleucyl-tRNA(ile) + PPi  (cytosol)
   Genes: IARS1

12. HMR_5141, EC 6.1.1.4
   ATP + leucine + tRNA(leu) → AMP + L-leucyl-tRNA(leu) + PPi  (cytosol)
   Genes: LARS1

13. HMR_5142, EC 6.1.1.6
   ATP + lysine + tRNA(lys) → AMP + L-lysyl-tRNA(lys) + PPi  (cytosol)
   Genes: KARS1

14. HMR_5143, EC 6.1.1.10
   ATP + methionine + tRNA(met) → AMP + L-methionyl-tRNA(met) + PPi  (cytosol)
   Genes: MARS1

15. HMR_5144, EC 2.1.2.9
   10-formyl-THF + L-methionyl-tRNA(met) → N-formylmethionyl-tRNA + THF  (cytosol)
   Genes: MTFMT

16. HMR_5145, EC 6.1.1.20
   ATP + phenylalanine + tRNA(phe) → AMP + L-phenylalanyl-tRNA(phe) + PPi  (cytosol)
   Genes: FARSB and FARSA

17. HMR_5146, EC 6.1.1.15
   ATP + proline + tRNA(pro) → AMP + L-prolyl-tRNA(pro) + PPi  (cytosol)
   Genes: EPRS1

18. HMR_5147, EC 6.1.1.11
   ATP + serine + tRNA(ser) → AMP + L-seryl-tRNA(ser) + PPi  (cytosol)
   Genes: SARS1

19. HMR_5148, EC 6.1.1.3
   ATP + threonine + tRNA(thr) → AMP + L-threonyl-tRNA(thr) + PPi  (cytosol)
   Genes: TARS1

20. HMR_5149, EC 6.1.1.2
   ATP + tRNA(trp) + tryptophan → AMP + L-tryptophanyl-tRNA(trp) + PPi  (cytosol)
   Genes: WARS1

21. HMR_5150, EC 6.1.1.9
   ATP + tRNA(val) + valine → AMP + L-valyl-tRNA(val) + PPi  (cytosol)
   Genes: VARS1

Genes: YARS1, AARS1, RARS1, LOC112907838, NARS1, DARS1, CARS1, QARS1, EPRS1, GARS1, ENSVVUG00000009581, HARS1, IARS1, LARS1, KARS1, MARS1, MTFMT, FARSB, FARSA, SARS1, TARS1, WARS1, VARS1

Subsystem: Aminoacyl-tRNA biosynthesis